A KEGG organism pathway
Organism: Pulveribacter suum (Prokaryotes > Bacteria > Betaproteobacteria > Pulveribacter)
The steps and any description are KEGG's general ones. This genome's genes are matched to them by orthology.

Reactions
Geranoyl-CoA => 3-(4-Methylpent-3-en-1-yl)pent-2-enedioyl-CoA. ATP + Geranoyl-CoA + HCO3- <=> ADP + Orthophosphate + 3-(4-Methylpent-3-en-1-yl)pent-2-enedioyl-CoA (R03494, EC 6.4.1.5). Catalysed by geranyl-CoA carboxylase alpha subunit: C7H73_12855; geranyl-CoA carboxylase beta subunit: C7H73_12870.
3-(4-Methylpent-3-en-1-yl)pent-2-enedioyl-CoA => 3-Hydroxy-3-(4-methylpent-3-en-1-yl)glutaryl-CoA. 3-Hydroxy-3-(4-methylpent-3-en-1-yl)glutaryl-CoA <=> 3-(4-Methylpent-3-en-1-yl)pent-2-enedioyl-CoA + H2O (R03493, EC 4.2.1.57). Catalysed by isohexenylglutaconyl-CoA hydratase: C7H73_12860.
3-Hydroxy-3-(4-methylpent-3-en-1-yl)glutaryl-CoA => 7-Methyl-3-oxo-6-octenoyl-CoA. 3-Hydroxy-3-(4-methylpent-3-en-1-yl)glutaryl-CoA <=> 7-Methyl-3-oxo-6-octenoyl-CoA + Acetate (R08090, EC 4.1.3.4). Catalysed by hydroxymethylglutaryl-CoA lyase: C7H73_07620, C7H73_04000.
7-Methyl-3-oxo-6-octenoyl-CoA => 5-Methylhex-4-enoyl-CoA. 7-Methyl-3-oxo-6-octenoyl-CoA + CoA <=> 5-Methylhex-4-enoyl-CoA + Acetyl-CoA (R08091, EC 2.3.1.16). Catalysed by acetyl-CoA acyltransferase: C7H73_14920.
(2E)-5-Methylhexa-2,4-dienoyl-CoA => 3-Hydroxy-5-methylhex-4-enoyl-CoA. (2E)-5-Methylhexa-2,4-dienoyl-CoA + H2O <=> 3-Hydroxy-5-methylhex-4-enoyl-CoA (R08093, EC 4.2.1.17). Catalysed by enoyl-CoA hydratase: C7H73_04440; 3-hydroxyacyl-CoA dehydrogenase / enoyl-CoA hydratase / 3-hydroxybutyryl-CoA epimerase: C7H73_12760.
3-Hydroxy-5-methylhex-4-enoyl-CoA => 5-Methyl-3-oxo-4-hexenoyl-CoA. 3-Hydroxy-5-methylhex-4-enoyl-CoA + NAD+ <=> 5-Methyl-3-oxo-4-hexenoyl-CoA + NADH + H+ (R08094, EC 1.1.1.35). Catalysed by 3-hydroxyacyl-CoA dehydrogenase / enoyl-CoA hydratase / 3-hydroxybutyryl-CoA epimerase: C7H73_12760.
5-Methyl-3-oxo-4-hexenoyl-CoA => 3-Methylcrotonyl-CoA. 5-Methyl-3-oxo-4-hexenoyl-CoA + CoA <=> 3-Methylcrotonyl-CoA + Acetyl-CoA (R08095, EC 2.3.1.16). Catalysed by acetyl-CoA acyltransferase: C7H73_14920.
cis-2-Methyl-5-isopropylhexa-2,5-dienoyl-CoA => 3-Hydroxy-2,6-dimethyl-5-methylene-heptanoyl-CoA. cis-2-Methyl-5-isopropylhexa-2,5-dienoyl-CoA + H2O <=> 3-Hydroxy-2,6-dimethyl-5-methylene-heptanoyl-CoA (R06411, EC 4.2.1.17). Catalysed by enoyl-CoA hydratase: C7H73_04440; 3-hydroxyacyl-CoA dehydrogenase / enoyl-CoA hydratase / 3-hydroxybutyryl-CoA epimerase: C7H73_12760.
trans-2-Methyl-5-isopropylhexa-2,5-dienoyl-CoA => 3-Hydroxy-2,6-dimethyl-5-methylene-heptanoyl-CoA. trans-2-Methyl-5-isopropylhexa-2,5-dienoyl-CoA + H2O <=> 3-Hydroxy-2,6-dimethyl-5-methylene-heptanoyl-CoA (R06412, EC 4.2.1.17). Catalysed by enoyl-CoA hydratase: C7H73_04440; 3-hydroxyacyl-CoA dehydrogenase / enoyl-CoA hydratase / 3-hydroxybutyryl-CoA epimerase: C7H73_12760.
Links (R)-(+)-Citronellal and Citronellate. (R)-(+)-Citronellal + NAD+ + H2O <=> Citronellate + NADH + H+ (R08087, EC 1.2.1.-). Catalysed by citronellol/citronellal dehydrogenase: C7H73_12875.
Citronellyl-CoA => Geranoyl-CoA. Citronellyl-CoA + Acceptor <=> Geranoyl-CoA + Reduced acceptor (R08089, EC 1.3.99.-). Catalysed by citronellyl-CoA dehydrogenase: C7H73_12865.
Links (S)-(-)-Citronellal and Citronellate. (S)-(-)-Citronellal + NAD+ + H2O <=> Citronellate + NADH + H+ (R08096, EC 1.2.1.-). Catalysed by citronellol/citronellal dehydrogenase: C7H73_12875.
Links beta-Citronellol and (R)-(+)-Citronellal. beta-Citronellol + NAD+ <=> (R)-(+)-Citronellal + NADH + H+ (R10125, EC 1.1.1.-). Catalysed by citronellol/citronellal dehydrogenase: C7H73_12875.
Links (-)-Citronellol and (S)-(-)-Citronellal. (-)-Citronellol + NAD+ <=> (S)-(-)-Citronellal + NADH + H+ (R10126, EC 1.1.1.-). Catalysed by citronellol/citronellal dehydrogenase: C7H73_12875.

Name of this pathway: Pinene, camphor and geraniol degradation - Pulveribacter suum
KEGG pathway melm00907
Class: Metabolism > Metabolism of terpenoids and polyketides
